Histidine metabolism - Chrysemys picta (western painted turtle)
KEGG pathway cpic00340
Organism: Chrysemys picta (western painted turtle) (Eukaryotes > Animals > Reptiles > Testudines)
Projected from a reference pathway through KEGG orthologs, so not all of it need apply to this organism.
Class: Metabolism > Amino acid metabolism

Histidine degradation, histidine => N-formiminoglutamate => glutamate (module M00045, complete in this genome):
1. L-Histidine => Urocanate. L-Histidine <=> Urocanate + Ammonia (R01168, EC 4.3.1.3). Catalysed by histidine ammonia-lyase: HAL (101932921).
2. Urocanate => 4-Imidazolone-5-propanoate. 4-Imidazolone-5-propanoate <=> Urocanate + H2O (R02914, EC 4.2.1.49). Catalysed by urocanate hydratase: UROC1 (101947189).
3. 4-Imidazolone-5-propanoate => N-Formimino-L-glutamate. 4-Imidazolone-5-propanoate + H2O <=> N-Formimino-L-glutamate (R02288, EC 3.5.2.7). Catalysed by imidazolonepropionase: AMDHD1 (101932637).
4. N-Formimino-L-glutamate => N-Formyl-L-glutamate. Reaction R02286. No gene is listed for this step.
5. N-Formyl-L-glutamate => L-Glutamate. Reaction R00525. No gene is listed for this step.
Alternative to steps 4-5: N-Formimino-L-glutamate <=> L-Glutamate. 5-Formiminotetrahydrofolate + L-Glutamate <=> Tetrahydrofolate + N-Formimino-L-glutamate (R02287, EC 2.1.2.5). Catalysed by glutamate formiminotransferase / formiminotetrahydrofolate cyclodeaminase: FTCD (101930891).

Further reactions:
N(pi)-Methyl-L-histidine => beta-Alanyl-N(pi)-methyl-L-histidine. ATP + N(pi)-Methyl-L-histidine + beta-Alanine <=> ADP + Orthophosphate + beta-Alanyl-N(pi)-methyl-L-histidine (R03286, EC 6.3.2.11). Catalysed by carnosine synthase: CARNS1 (101949086).
beta-Alanyl-N(pi)-methyl-L-histidine => N(pi)-Methyl-L-histidine. beta-Alanyl-N(pi)-methyl-L-histidine + H2O <=> beta-Alanine + N(pi)-Methyl-L-histidine (R03288, EC 3.4.13.20). Catalysed by beta-Ala-His dipeptidase: CNDP1 (101937111).
Imidazole-4-acetaldehyde => Imidazole-4-acetate. Imidazole-4-acetaldehyde + NAD+ + H2O <=> Imidazole-4-acetate + NADH + H+ (R04065, EC 1.2.1.3). Catalysed by aldehyde dehydrogenase (NAD+): ALDH3A2 (101940558), ALDH16A1 (101950187), ALDH2 (101952242); aldehyde dehydrogenase family 9 member A1: ALDH9A1 (101934924); aldehyde dehydrogenase family 7 member A1: ALDH7A1 (101937973).
N-Formyl-L-aspartate => L-Aspartate. N-Formyl-L-aspartate + H2O <=> Formate + L-Aspartate (R00526, EC 3.5.1.15). Catalysed by aspartoacylase: ASPA (101942834).
L-Histidine => Carnosine. ATP + L-Histidine + beta-Alanine <=> ADP + Orthophosphate + Carnosine (R01164, EC 6.3.2.11). Catalysed by carnosine synthase: CARNS1.
Carnosine => L-Histidine. Carnosine + H2O <=> beta-Alanine + L-Histidine (R01166, EC 3.4.13.18, 3.4.13.20). Catalysed by beta-Ala-His dipeptidase: CNDP1; cytosolic nonspecific dipeptidase: 101937378.
L-Histidine => Histamine. L-Histidine <=> Histamine + CO2 (R01167, EC 4.1.1.22). Catalysed by histidine decarboxylase: HDC (101938873).
Histamine => Imidazole-4-acetaldehyde. Histamine + Oxygen + H2O <=> Imidazole-4-acetaldehyde + Ammonia + Hydrogen peroxide (R02150, EC 1.4.3.22). Catalysed by diamine oxidase: AOC1 (101932586).
Histamine => N-Methylhistamine. S-Adenosyl-L-methionine + Histamine <=> S-Adenosyl-L-homocysteine + N-Methylhistamine (R02155, EC 2.1.1.8). Catalysed by histamine N-methyltransferase: HNMT (101935284).
N-Methylhistamine => Methylimidazole acetaldehyde. N-Methylhistamine + H2O + Oxygen <=> Methylimidazole acetaldehyde + Ammonia + Hydrogen peroxide (R04674, EC 1.4.3.22, 1.4.3.4). Catalysed by monoamine oxidase: 101932805, 101933084; diamine oxidase: AOC1.

Modules complete in this genome:
Histidine degradation, histidine => N-formiminoglutamate => glutamate (M00045)
